Klebsiella pneumoniae subsp. pneumoniae KPNIH29
===============================================

Carbohydrate-active enzymes of this genome, by CAZy family (locus or protein name [GenBank protein]).
Taxonomy ID: 72407
Lineage: cellular organisms; Bacteria; Pseudomonadati; Pseudomonadota; Gammaproteobacteria; Enterobacterales; Enterobacteriaceae; Klebsiella; Klebsiella pneumoniae complex; Klebsiella pneumoniae
Glycoside Hydrolases (GH) in 64 proteins; GlycosylTransferases (GT) in 41 proteins; Polysaccharide Lyases (PL) in 1 proteins; Carbohydrate Esterases (CE) in 6 proteins; Carbohydrate-Binding Modules (CBM) in 13 proteins

GH1 (8): KPNIH29_20820 [AIX70829.1]; KPNIH29_14725 [AIX69734.1]; KPNIH29_22130 [AIX71075.1]; KPNIH29_08625 [AIX68608.1]; KPNIH29_19480 [AIX70590.1]; KPNIH29_21680 [AIX70993.1]; KPNIH29_18155 [AIX70345.1]; KPNIH29_20735 [AIX70812.1]
GH2 (1): KPNIH29_12800 (LacZ) [AIX69381.1]
GH3 (2): KPNIH29_18115 [AIX70337.1]; KPNIH29_09900 [AIX68847.1]
GH4 (7): KPNIH29_01870 [AIX67379.1]; KPNIH29_26095 [AIX71822.1]; KPNIH29_11270 [AIX69098.1]; KPNIH29_13195 [AIX69454.1]; KPNIH29_02670 [AIX71899.1]; KPNIH29_25660 [AIX71745.1]; KPNIH29_10890 [AIX69029.1]
GH5+CBM35 (1): KPNIH29_20825 [AIX70830.1]
GH8 (2): KPNIH29_24990 [AIX71620.1]; KPNIH29_24950 [AIX71612.1]
GH13 (4): KPNIH29_17110 [AIX70171.1]; KPNIH29_02680 [AIX67522.1]; KPNIH29_25230 (MalS) [AIX71666.1]; KPNIH29_14065 [AIX69610.1]
GH18 (1): KPNIH29_10710 [AIX68995.1]
GH19 (1): KPNIH29_12220 [AIX69275.1]
GH23 (5): KPNIH29_16495 (EmtA) [AIX70057.1]; KPNIH29_19790 [AIX70650.1]; KPNIH29_01535 [AIX67316.1]; KPNIH29_03800 [AIX71908.1]; KPNIH29_22480 (MltC) [AIX71144.1]
GH23+CBM50+CBM50 (1): KPNIH29_05000 (MltD) [AIX67944.1]
GH24 (1): KPNIH29_06495 [AIX71931.1]
GH31 (2): KPNIH29_25670 [AIX71747.1]; KPNIH29_08650 [AIX68613.1]
GH32 (2): KPNIH29_06825 [AIX68283.1]; KPNIH29_21740 [AIX72078.1]
GH36 (1): KPNIH29_00260 [AIX67091.1]
GH37 (2): KPNIH29_24880 (TreF) [AIX71598.1]; KPNIH29_16485 (TreA) [AIX70055.1]
GH42 (2): KPNIH29_02450 [AIX67480.1]; KPNIH29_06080 [AIX68146.1]
GH43 (1): KPNIH29_04405 [AIX67841.1]
GH43+CBM91 (2): KPNIH29_03080 [AIX67595.1]; KPNIH29_22595 [AIX71164.1]
GH53 (1): KPNIH29_06075 [AIX68145.1]
GH77 (1): KPNIH29_24450 (MalQ) [AIX71515.1]
GH78 (2): KPNIH29_13990 [AIX69596.1]; KPNIH29_14345 [AIX69663.1]
GH102 (1): KPNIH29_21315 (MltA) [AIX70924.1]
GH103 (1): KPNIH29_20645 [AIX70794.1]
GH105 (1): KPNIH29_16950 [AIX70142.1]
GH108 (1): KPNIH29_10225 [AIX68905.1]
GH186 (2): KPNIH29_09690 (MdoG) [AIX68806.1]; KPNIH29_14640 (MdoD) [AIX69717.1]
GHnc (3): KPNIH29_25225 [AIX71665.1]; KPNIH29_26495 (fragment) [AIX72123.1]; KPNIH29_09855 [AIX68838.1]
GT2 (11): KPNIH29_24765 [AIX71577.1]; KPNIH29_17700 [AIX70267.1]; KPNIH29_09695 [AIX68807.1]; KPNIH29_25420 [AIX71704.1]; KPNIH29_24960 (BcsA) [AIX71614.1]; KPNIH29_17680 [AIX70263.1]; KPNIH29_01930 [AIX67390.1]; KPNIH29_17690 [AIX70265.1]; KPNIH29_25410 [AIX71702.1]; KPNIH29_25345 [AIX71689.1]; KPNIH29_17805 [AIX72045.1]
GT4 (4): KPNIH29_25400 [AIX71700.1]; KPNIH29_17795 [AIX70283.1]; KPNIH29_17695 [AIX70266.1]; KPNIH29_25405 [AIX71701.1]
GT5 (1): KPNIH29_24500 (GlgA) [AIX71525.1]
GT9 (5): KPNIH29_25395 [AIX71699.1]; KPNIH29_25370 [AIX71694.1]; KPNIH29_25385 [AIX71697.1]; KPNIH29_10610 [AIX68975.1]; KPNIH29_25365 [AIX71693.1]
GT19 (1): KPNIH29_04845 (LpxB) [AIX67920.1]
GT20 (1): KPNIH29_16965 [AIX70145.1]
GT26 (1): KPNIH29_00730 [AIX67176.1]
GT28 (1): KPNIH29_04300 (MurG) [AIX67820.1]
GT30 (1): KPNIH29_25415 [AIX71703.1]
GT35 (2): KPNIH29_24495 [AIX71524.1]; KPNIH29_24455 [AIX71516.1]
GT51 (4): KPNIH29_19605 [AIX70615.1]; KPNIH29_23630 (MtgA) [AIX71361.1]; KPNIH29_24350 (MrcA) [AIX71496.1]; KPNIH29_04690 (MrcB) [AIX67893.1]
GT56 (1): KPNIH29_00720 [AIX67174.1]
GT73 (1): KPNIH29_25375 [AIX71695.1]
GT83 (1): KPNIH29_24750 (ArnT) [AIX71574.1]
GT111+GT8 (1): KPNIH29_17710 [AIX70269.1]
GT119 (2): KPNIH29_04295 [AIX67819.1]; KPNIH29_07685 [AIX68447.1]
GT120 (1): KPNIH29_00725 [AIX67175.1]
GT121 (1): KPNIH29_25380 [AIX71696.1]
PL22 (1): KPNIH29_21775 [AIX71011.1]
CE4 (2): KPNIH29_13775 [AIX69555.1]; KPNIH29_27430 [AIX72280.1]
CE4+GH153 (1): KPNIH29_01935 (PgaB) [AIX71890.1]
CE8 (1): KPNIH29_08320 [AIX68552.1]
CE9 (1): KPNIH29_07850 (NagA) [AIX68471.1]
CE11 (1): KPNIH29_04330 (LpxC) [AIX67826.1]
CBM34+GH13 (1): KPNIH29_05630 [AIX68059.1]
CBM41+CBM48+GH13 (1): KPNIH29_04665 [AIX67889.1]
CBM48+GH13 (2): KPNIH29_24510 [AIX71527.1]; KPNIH29_24515 [AIX71528.1]
CBM50 (4): KPNIH29_22055 [AIX71062.1]; KPNIH29_20985 (NlpD) [AIX70861.1]; KPNIH29_13415 [AIX69492.1]; KPNIH29_16860 [AIX70124.1]